Organism: Homo sapiens. Proteins placed by automatic annotation (unreviewed entries).

Other members. Genes: LIPT1 (C9J6A9)

Pathway: protein lipoylation via exogenous pathway (protein modification) in Homo sapiens.
